Pathway: Lysine biosynthesis - Rathayibacter toxicus WAC3373
KEGG pathway rtc00300
Organism: Rathayibacter toxicus WAC3373 (Prokaryotes > Bacteria > Actinomycetota > Rathayibacter)
Derived from the reference map by orthology, which does not show that the pathway is active here.
Class: Metabolism > Amino acid metabolism

Lysine biosynthesis, succinyl-DAP pathway, aspartate => lysine (module M00016, complete in this genome):
(1) L-Aspartate => 4-Phospho-L-aspartate. ATP + L-Aspartate <=> ADP + 4-Phospho-L-aspartate (R00480, EC 2.7.2.4). Catalysed by aspartate kinase: APU90_07620.
(2) 4-Phospho-L-aspartate => L-Aspartate 4-semialdehyde. L-Aspartate 4-semialdehyde + Orthophosphate + NADP+ <=> 4-Phospho-L-aspartate + NADPH + H+ (R02291, EC 1.2.1.11). Catalysed by aspartate-semialdehyde dehydrogenase: APU90_07625.
(3) L-Aspartate 4-semialdehyde => (2S,4S)-4-Hydroxy-2,3,4,5-tetrahydrodipicolinate. L-Aspartate 4-semialdehyde + Pyruvate <=> (2S,4S)-4-Hydroxy-2,3,4,5-tetrahydrodipicolinate + H2O (R10147, EC 4.3.3.7). Catalysed by 4-hydroxy-tetrahydrodipicolinate synthase: APU90_02025, APU90_04000.
(4) (2S,4S)-4-Hydroxy-2,3,4,5-tetrahydrodipicolinate => 2,3,4,5-Tetrahydrodipicolinate. 2,3,4,5-Tetrahydrodipicolinate + NAD+ + H2O <=> (2S,4S)-4-Hydroxy-2,3,4,5-tetrahydrodipicolinate + NADH + H+ (R04198, EC 1.17.1.8). Catalysed by 4-hydroxy-tetrahydrodipicolinate reductase: APU90_02045. Alternatively: 2,3,4,5-Tetrahydrodipicolinate + NADP+ + H2O <=> (2S,4S)-4-Hydroxy-2,3,4,5-tetrahydrodipicolinate + NADPH + H+ (R04199, EC 1.17.1.8). Catalysed by 4-hydroxy-tetrahydrodipicolinate reductase: APU90_02045.
(5) 2,3,4,5-Tetrahydrodipicolinate => N-Succinyl-2-L-amino-6-oxoheptanedioate. Succinyl-CoA + 2,3,4,5-Tetrahydrodipicolinate + H2O <=> CoA + N-Succinyl-2-L-amino-6-oxoheptanedioate (R04365, EC 2.3.1.117). Catalysed by 2,3,4,5-tetrahydropyridine-2,6-dicarboxylate N-succinyltransferase: APU90_08985.
(6) N-Succinyl-2-L-amino-6-oxoheptanedioate <=> N-Succinyl-LL-2,6-diaminoheptanedioate. N-Succinyl-LL-2,6-diaminoheptanedioate + 2-Oxoglutarate <=> N-Succinyl-2-L-amino-6-oxoheptanedioate + L-Glutamate (R04475, EC 2.6.1.17). Catalysed by acetylornithine/N-succinyldiaminopimelate aminotransferase: APU90_01860.
(7) N-Succinyl-LL-2,6-diaminoheptanedioate => LL-2,6-Diaminoheptanedioate. N-Succinyl-LL-2,6-diaminoheptanedioate + H2O <=> Succinate + LL-2,6-Diaminoheptanedioate (R02734, EC 3.5.1.18). Catalysed by succinyl-diaminopimelate desuccinylase: APU90_08990.
(8) LL-2,6-Diaminoheptanedioate <=> meso-2,6-Diaminoheptanedioate (R02735, EC 5.1.1.7). Catalysed by diaminopimelate epimerase: APU90_01970.
(9) meso-2,6-Diaminoheptanedioate => L-Lysine. meso-2,6-Diaminoheptanedioate <=> L-Lysine + CO2 (R00451, EC 4.1.1.20). Catalysed by diaminopimelate decarboxylase: APU90_00990, APU90_09060.

Further reactions:
* 2-Oxoadipate <=> L-2-Aminoadipate. L-2-Aminoadipate + 2-Oxoglutarate <=> 2-Oxoadipate + L-Glutamate (R01939, EC 2.6.1.39). Catalysed by 2-aminoadipate transaminase: APU90_05505.
* meso-2,6-Diaminoheptanedioate => UDP-N-acetylmuramoyl-L-alanyl-gamma-D-glutamyl-meso-2,6-diaminopimelate. ATP + UDP-N-acetylmuramoyl-L-alanyl-D-glutamate + meso-2,6-Diaminoheptanedioate <=> ADP + Orthophosphate + UDP-N-acetylmuramoyl-L-alanyl-gamma-D-glutamyl-meso-2,6-diaminopimelate (R02788, EC 6.3.2.13). Catalysed by UDP-N-acetylmuramoyl-L-alanyl-D-glutamate--2,6-diaminopimelate ligase: APU90_01495.
* UDP-N-acetylmuramoyl-L-alanyl-gamma-D-glutamyl-meso-2,6-diaminopimelate => UDP-N-acetylmuramoyl-L-alanyl-D-glutamyl-6-carboxy-L-lysyl-D-alanyl-D-alanine. ATP + UDP-N-acetylmuramoyl-L-alanyl-gamma-D-glutamyl-meso-2,6-diaminopimelate + D-Alanyl-D-alanine <=> ADP + Orthophosphate + UDP-N-acetylmuramoyl-L-alanyl-D-glutamyl-6-carboxy-L-lysyl-D-alanyl-D-alanine (R04617, EC 6.3.2.10). Catalysed by UDP-N-acetylmuramoyl-tripeptide--D-alanyl-D-alanine ligase: APU90_01490.
* L-Homoserine <=> L-Aspartate 4-semialdehyde. L-Homoserine + NAD+ <=> L-Aspartate 4-semialdehyde + NADH + H+ (R01773, EC 1.1.1.3). Catalysed by homoserine dehydrogenase: APU90_09065.
* L-Homoserine <=> L-Aspartate 4-semialdehyde. L-Homoserine + NADP+ <=> L-Aspartate 4-semialdehyde + NADPH + H+ (R01775, EC 1.1.1.3). Catalysed by homoserine dehydrogenase: APU90_09065.

Modules complete in this genome:
* Lysine biosynthesis, succinyl-DAP pathway, aspartate => lysine (M00016)
